Organism: Corynebacterium testudinoris. Proteins placed by automatic annotation (unreviewed entries).

Sub-pathway: D-alanine from L-alanine
Step 1 of 1: alanine racemase (EC 5.1.1.1). Genes: alr (CTEST_02400, A0A0G3H5C6)
  L-alanine = D-alanine [RHEA:20249]

Pathway: D-alanine biosynthesis (amino-acid biosynthesis) in Corynebacterium testudinoris.
